Pathway: Glutathione metabolism - Congregibacter brevis
KEGG pathway cbrv00480
Organism: Congregibacter brevis (Prokaryotes > Bacteria > other Gammaproteobacteria > Congregibacter)
The steps and any description are KEGG's general ones. This genome's genes are matched to them by orthology.
Only part of this genome's gene assignments is listed here.
Class: Metabolism > Metabolism of other amino acids

[Glutathione biosynthesis, glutamate => glutathione (module M00118, complete in this genome)]
1) L-Glutamate => gamma-L-Glutamyl-L-cysteine. ATP + L-Glutamate + L-Cysteine <=> ADP + Orthophosphate + gamma-L-Glutamyl-L-cysteine (R00894, EC 6.3.2.2). Catalysed by glutamate---cysteine ligase: gshA (R0137_04725).
2) gamma-L-Glutamyl-L-cysteine => Glutathione. ATP + gamma-L-Glutamyl-L-cysteine + Glycine <=> ADP + Orthophosphate + Glutathione (R00497, EC 6.3.2.3). Catalysed by glutathione synthase: gshB (R0137_02880).

[Further reactions]
5-Oxoproline => L-Glutamate. ATP + 5-Oxoproline + 2 H2O <=> ADP + Orthophosphate + L-Glutamate (R00251, EC 3.5.2.9). Catalysed by 5-oxoprolinase (ATP-hydrolysing) subunit A: R0137_13050.
NADPH + Glutathione disulfide => NADP+ + Glutathione. 2 Glutathione + NADP+ <=> Glutathione disulfide + NADPH + H+ (R00115, EC 1.8.1.7). Catalysed by glutathione reductase (NADPH): gor (R0137_03285).
NADP+ => NADPH. beta-D-Glucose 6-phosphate + NADP+ <=> D-Glucono-1,5-lactone 6-phosphate + NADPH + H+ (R02736, EC 1.1.1.363, 1.1.1.49). Catalysed by glucose-6-phosphate 1-dehydrogenase: zwf (R0137_03745), zwf (R0137_09160).

[Modules complete in this genome]
Glutathione biosynthesis, glutamate => glutathione (M00118)
